Cysteine Metabolism in Oceanospirillum linum ATCC 11336
Subsystem of EMBL GEMs Oceanospirillum linum ATCC 11336, a genome-scale metabolic model of Oceanospirillum linum ATCC 11336. It holds 12 reactions and 17 genes.
The model file names no subsystems; reactions are grouped by the subsystem or pathway that their identifiers have in BiGG, VMH, KEGG or MetaCyc, so a group may be only a fragment of its pathway.

1. Alanyl aminopeptidase (cys-gly) (AMPTASECG), EC 3.4.13.18
   Cys-Gly + H2O -> L-Cysteine + Glycine  (cytosol)
   Genes: WP_077243126.1 or WP_078319391.1 or WP_078320063.1

2. Cysteine synthase  Thiosulfate (AHSERL4), EC 2.5.1.47, 2.5.1.49, 4.2.99.8
   O-Acetyl-L-serine + Reduced thioredoxin + Thiosulfate <-> Acetate + L-Cysteine + H+ + Sulfite + Oxidized thioredoxin  (cytosol)

3. Cysteine Desulfhydrase (CYSDS), EC 4.4.1.8
   L-Cysteine + H2O -> Hydrogen sulfide + Ammonium + Pyruvate  (cytosol)
   Genes: WP_077242724.1

4. Cysteine synthase (CYSS), EC 2.5.1.65
   O-Acetyl-L-serine + Hydrogen sulfide -> Acetate + L-Cysteine + H+  (cytosol)
   Genes: WP_077243358.1 or WP_078319257.1 or WP_078320398.1

5. Cysteine desulfurase (CYSDSF)
   L-Cysteine -> L-Alanine + Sulfur  (cytosol)
   Genes: WP_077243126.1

6. Sulfate adenyltransferase (SADT2), EC 2.7.7.4
   ATP + GTP + H2O + Sulfate -> Adenosine 5'-phosphosulfate + GDP + Phosphate + Diphosphate  (cytosol)
   Genes: WP_078320626.1 or (WP_077243204.1 and WP_077243205.1)

7. Adenylyl-sulfate kinase (ADSK), EC 2.7.1.25
   Adenosine 5'-phosphosulfate + ATP -> ADP + H+ + 3'-Phosphoadenylyl sulfate  (cytosol)
   Genes: WP_077242526.1

8. Phosphoadenylyl-sulfate reductase (thioredoxin) (PAPSR), EC 1.8.4.8
   3'-Phosphoadenylyl sulfate + Reduced thioredoxin -> 2 H+ + Adenosine 3',5'-bisphosphate + Sulfite + Oxidized thioredoxin  (cytosol)
   Genes: WP_078319470.1

9. 3',5'-bisphosphate nucleotidase (BPNT), EC 3.1.3.7
   H2O + Adenosine 3',5'-bisphosphate -> AMP + Phosphate  (cytosol)
   Genes: WP_077242776.1

10. Phosphoadenylyl-sulfate reductase (glutaredoxin) (PAPSR2), EC 1.8.4.8
   Glutaredoxin (reduced) + 3'-Phosphoadenylyl sulfate -> Glutaredoxin (oxidized) + 2 H+ + Adenosine 3',5'-bisphosphate + Sulfite  (cytosol)
   Genes: WP_077242556.1 or WP_078319588.1

11. Serine O-acetyltransferase (SERAT), EC 2.3.1.30
   Acetyl-CoA + L-Serine <-> O-Acetyl-L-serine + CoA  (cytosol)
   Genes: WP_078320565.1

12. O-acetyl-L-serine sulfhydrylase (SLCYSS), EC 2.5.1.47
   O-Acetyl-L-serine + Thiosulfate -> Acetate + S-Sulfo-L-cysteine  (cytosol)
   Genes: WP_077243011.1 or WP_077243358.1

Genes: WP_077242526.1, WP_077243126.1, WP_078319391.1, WP_078320063.1, WP_077242776.1, WP_077242724.1, WP_077243358.1, WP_078319257.1, WP_078320398.1, WP_078319470.1, WP_077242556.1, WP_078319588.1, WP_078320626.1, WP_077243204.1, WP_077243205.1, WP_078320565.1, WP_077243011.1